Organism: Microvirga subterranea. Proteins placed by automatic annotation (unreviewed entries).

Sub-pathway: CoA from (R)-pantothenate
Step 1 of 5: pantothenate kinase (EC 2.7.1.33). Genes: coaA (DES45_101531, A0A370HUT3)
  (R)-pantothenate + ATP = (R)-4'-phosphopantothenate + ADP + H(+) [RHEA:16373]
Step 3 of 5: phosphopantothenoylcysteine decarboxylase (EC 4.1.1.36); phosphopantothenate--cysteine ligase (CTP) (EC 6.3.2.5). Genes: coaBC (DES45_101718, A0A370HVB0)
  N-[(R)-4-phosphopantothenoyl]-L-cysteine + H(+) = (R)-4'-phosphopantetheine + CO2 [RHEA:16793]
  (R)-4'-phosphopantothenate + L-cysteine + CTP = N-[(R)-4-phosphopantothenoyl]-L-cysteine + CMP + diphosphate + H(+) [RHEA:19397]
Step 4 of 5: pantetheine-phosphate adenylyltransferase (EC 2.7.7.3). Genes: coaD (DES45_103314, A0A370HSW8)
  (R)-4'-phosphopantetheine + ATP + H(+) = 3'-dephospho-CoA + diphosphate [RHEA:19801]
Step 5 of 5: dephospho-CoA kinase (EC 2.7.1.24). Genes: coaE (DES45_101521, A0A370HUR6)
  3'-dephospho-CoA + ATP = ADP + CoA + H(+) [RHEA:18245]

Pathway: coenzyme A biosynthesis (cofactor biosynthesis) in Microvirga subterranea.
